# Phytohormone action > brassinosteroid > perception and signal transduction > receptor complex > signalling protein kinase (BSK)

Organism: Oryza sativa Kitaake
Source: MapMan bin assignment (PLAZA 5.0)

Genes assigned to this bin (5):
- OsKitaake03g027800
- OsKitaake03g397300
- OsKitaake04g315200
- OsKitaake10g178000
- OsKitaake10g200600

Identifier: 11.3.2.1.4
Parent bin: Phytohormone action > brassinosteroid > perception and signal transduction > receptor complex
